Pantothenate and CoA biosynthesis - Pyrus communis (pear)
KEGG pathway pcox00770
Organism: Pyrus communis (pear) (Eukaryotes > Plants > Eudicots > Rose family)
Genes are placed on KEGG's reference pathway by orthology. The organism may not use every step.
Only part of this genome's gene assignments is listed here.
Class: Metabolism > Metabolism of cofactors and vitamins

[Reactions]
* Pantetheine 4'-phosphate <=> Dephospho-CoA. ATP + Pantetheine 4'-phosphate <=> Diphosphate + Dephospho-CoA (R03035, EC 2.7.7.3). Catalysed by pantetheine-phosphate adenylyltransferase: 137731840.
* L-Valine <=> 3-Methyl-2-oxobutanoic acid. L-Valine + 2-Oxoglutarate <=> 3-Methyl-2-oxobutanoic acid + L-Glutamate (R01214, EC 2.6.1.42). Catalysed by branched-chain amino acid aminotransferase: 137724895, 137729496, 137744730, 137748209.
* (R)-Pantoate + beta-Alanine => Pantothenate. ATP + (R)-Pantoate + beta-Alanine <=> AMP + Diphosphate + Pantothenate (R02473, EC 6.3.2.1). Catalysed by pantoate--beta-alanine ligase: 137727868.
* Dephospho-CoA => CoA. ATP + Dephospho-CoA <=> ADP + CoA (R00130, EC 2.7.1.24). Catalysed by dephospho-CoA kinase: 137716349.
* 3-Aminopropanal => beta-Alanine. 3-Aminopropanal + NAD+ + H2O <=> beta-Alanine + NADH + H+ (R00904, EC 1.2.1.3). Catalysed by aldehyde dehydrogenase (NAD+): 137712910, 137735443, 137736913, 137740965.
* Pantetheine 4'-phosphate <=> Dephospho-CoA. Dephospho-CoA + H2O <=> Pantetheine 4'-phosphate + AMP (R03036, EC 3.6.1.9). Catalysed by ectonucleotide pyrophosphatase/phosphodiesterase family member 1/3: 137747687.
* CoA + Apo-[acyl-carrier protein] => Acyl-carrier protein + Adenosine 3',5'-bisphosphate. CoA + Apo-[acyl-carrier protein] <=> Adenosine 3',5'-bisphosphate + Acyl-carrier protein (R01625, EC 2.7.8.-). Catalysed by 4'-phosphopantetheinyl transferase: 137712817, 137744937.
* (R)-2,3-Dihydroxy-3-methylbutanoate => 3-Methyl-2-oxobutanoic acid. (R)-2,3-Dihydroxy-3-methylbutanoate <=> 3-Methyl-2-oxobutanoic acid + H2O (R04441, EC 4.2.1.9). Catalysed by dihydroxy-acid dehydratase: 137722724.
* 5,6-Dihydrouracil => 3-Ureidopropionate. 5,6-Dihydrouracil + H2O <=> 3-Ureidopropionate (R02269, EC 3.5.2.2). Catalysed by dihydropyrimidinase: PYD2 (137715536).
* 3-Ureidopropionate => beta-Alanine. 3-Ureidopropionate + H2O <=> beta-Alanine + CO2 + Ammonia (R00905, EC 3.5.1.6). Catalysed by beta-ureidopropionase: BETA-UP (137728958).

[Modules complete in this genome]
* Valine/isoleucine biosynthesis, pyruvate => valine / 2-oxobutanoate => isoleucine (M00019)
* Pyrimidine degradation, uracil => beta-alanine, thymine => 3-aminoisobutanoate (M00046)
* Coenzyme A biosynthesis, pantothenate => CoA (M00120)
